FAD biosynthesis in Blautia hansenii DSM 20583

Class: Cofactor biosynthesis. Proteins placed by automatic annotation (unreviewed entries).

Sub-pathway: FAD from FMN
Step 1 of 1: FAD synthase (EC 2.7.7.2); riboflavin kinase (EC 2.7.1.26). Genes: ribF (BLAHAN_06630, C9LB25)
  FMN + ATP + H(+) = FAD + diphosphate [RHEA:17237]
  riboflavin + ATP = FMN + ADP + H(+) [RHEA:14357]
